A KEGG organism pathway
Organism: Methanocaldococcus jannaschii (Prokaryotes > Archaea > Methanobacteriota > Methanocaldococcus)
Projected from a reference pathway through KEGG orthologs, so not all of it need apply to this organism.

Genes:
- MJ_1435: hypothetical protein [K03666]
- MJ_1075: anthranilate synthase component I (trpE) [K01657; EC 4.1.3.27]
- MJ_0238: anthranilate synthase component II (trpG) [K01658; EC 4.1.3.27]
- MJ_1266: high-affinity branched-chain amino acid transport protein (braC) [K01999]
- MJ_1269: high-affinity branched-chain amino acid transport protein (braD) [K01997]
- MJ_1270: high-affinity branched-chain amino acid transport protein (braE) [K01998]
- MJ_1267: high-affinity branched-chain amino acid transport ATP-binding protein (braF) [K01995]
- MJ_1268: high-affinity branched-chain amino acid transport ATP-binding protein (braG) [K01996]
- MJ_0478: protein translocase, subunit SEC61 alpha (secY) [K03076]
- MJ_0291: signal recognition particle, receptor [K03110]
- MJ_0101: signal recognition particle, subunit SRP54 [K03106; EC 3.6.5.4]

This pathway is Quorum sensing - Methanocaldococcus jannaschii.
KEGG pathway mja02024
Class: Cellular Processes > Cellular community - prokaryotes

Quorum sensing (QS) is a regulatory system that allows bacteria to share information about cell density and adjust gene expression accordingly. All QS bacteria produce and release chemical signal molecules called autoinducers (AIs) that increase in concentration as a function of cell density. The most commonly studied AIs belong to one of the following three categories: acylated homoserine lactones, also referred to as AI-1, used by Gram-negative bacteria; peptide signals, used by Gram-positive bacteria; and AI-2, used by both Gram-negative and Gram-positive bacteria. QS can be divided into at least 4 steps: production of AIs by the bacterial cell; release of AIs, either actively or passively, into the surrounding environment; recognition of AIs by specific receptors; and leading to changes in gene regulation once they exceed a threshold concentration. The processes controlled by QS include virulence, competence, conjugation, antibiotic production, motility, sporulation, and biofilm formation.
